Acarbose and validamycin biosynthesis - Sphingobacterium siyangense
KEGG pathway ssiy00525
Organism: Sphingobacterium siyangense (Prokaryotes > Bacteria > Bacteroidota > Sphingobacterium)
Projected from a reference pathway through KEGG orthologs, so not all of it need apply to this organism.
Class: Metabolism > Biosynthesis of other secondary metabolites

[Reactions]
  D-Glucose 1-phosphate => dTDP-glucose. dTTP + D-Glucose 1-phosphate <=> Diphosphate + dTDP-glucose (R02328, EC 2.7.7.24). Catalysed by glucose-1-phosphate thymidylyltransferase: rfbA (JVX97_01855).
  dTDP-glucose => dTDP-4-oxo-6-deoxy-D-glucose. dTDP-glucose <=> dTDP-4-oxo-6-deoxy-D-glucose + H2O (R06513, EC 4.2.1.46). Catalysed by dTDP-glucose 4,6-dehydratase: JVX97_01160, rfbB (JVX97_01870), JVX97_02385.
